Organism: Bathycoccus prasinos. Proteins placed by automatic annotation (unreviewed entries).

Member: 5-amino-6-(D-ribitylamino)uracil--L-tyrosine 4-hydroxyphenyl transferase (EC 2.5.1.147); 7,8-didemethyl-8-hydroxy-5-deazariboflavin synthase (EC 4.3.1.32). Genes: Bathy07g03410 (K8F2W8)
  5-amino-6-(D-ribitylamino)uracil + L-tyrosine + S-adenosyl-L-methionine = 5-amino-5-(4-hydroxybenzyl)-6-(D-ribitylimino)-5,6-dihydrouracil + 2-iminoacetate + 5'-deoxyadenosine + L-methionine + H(+) [RHEA:55200]
  5-amino-5-(4-hydroxybenzyl)-6-(D-ribitylimino)-5,6-dihydrouracil + S-adenosyl-L-methionine = 7,8-didemethyl-8-hydroxy-5-deazariboflavin + 5'-deoxyadenosine + L-methionine + NH4(+) + H(+) [RHEA:55204]

Pathway: coenzyme F0 biosynthesis (cofactor biosynthesis) in Bathycoccus prasinos.
